Pathway: Glyoxylate and dicarboxylate metabolism - Acidipropionibacterium acidipropionici ATCC 4875
KEGG pathway pbo00630
Organism: Acidipropionibacterium acidipropionici ATCC 4875 (Prokaryotes > Bacteria > Actinomycetota > Acidipropionibacterium)
Projected from a reference pathway through KEGG orthologs, so not all of it need apply to this organism.
Class: Metabolism > Carbohydrate metabolism

## Glyoxylate cycle (module M00012, partly present)
1. Acetyl-CoA + Oxaloacetate <=> Citrate. Citrate + CoA <=> Acetyl-CoA + H2O + Oxaloacetate (R00351, EC 2.3.3.1). Catalysed by citrate synthase: PACID_21030, PACID_33270.
2. Citrate <=> cis-Aconitate. Citrate <=> cis-Aconitate + H2O (R01325, EC 4.2.1.3). Catalysed by aconitate hydratase A / 2-methylisocitrate dehydratase: acnA (PACID_16330).
3. cis-Aconitate <=> Isocitrate. Isocitrate <=> cis-Aconitate + H2O (R01900, EC 4.2.1.3). Catalysed by aconitate hydratase A / 2-methylisocitrate dehydratase: acnA.
4. Isocitrate => Glyoxylate. Reaction R00479. No gene is listed for this step.
5. Acetyl-CoA + Glyoxylate => (S)-Malate. Reaction R00472 or R00473 then R10612. No gene is listed for this step.
6. (S)-Malate <=> Oxaloacetate. (S)-Malate + NAD+ <=> Oxaloacetate + NADH + H+ (R00342, EC 1.1.1.37). Catalysed by malate dehydrogenase: mdh (PACID_24560).

## Propanoyl-CoA metabolism, propanoyl-CoA => succinyl-CoA (module M00741, partly present)
1. Propanoyl-CoA => (S)-Methylmalonyl-CoA. ATP + Propanoyl-CoA + HCO3- <=> ADP + Orthophosphate + (S)-Methylmalonyl-CoA (R01859, EC 6.4.1.3). Catalysed by acetyl-CoA/propionyl-CoA/long-chain acyl-CoA carboxylase, biotin carboxylase, biotin carboxyl carrier protein: PACID_24270; propionyl-CoA/long-chain acyl-CoA carboxylase carboxyl transferase subunit: PACID_24180.
2. (S)-Methylmalonyl-CoA => (R)-Methylmalonyl-CoA. (R)-Methylmalonyl-CoA <=> (S)-Methylmalonyl-CoA (R02765, EC 5.1.99.1). Catalysed by methylmalonyl-CoA/ethylmalonyl-CoA epimerase: mce (PACID_19260).
3. (R)-Methylmalonyl-CoA <=> Succinyl-CoA (R00833, EC 5.4.99.2). Catalysed by methylmalonyl-CoA mutase: mutA (PACID_11200), PACID_11210.

## Further reactions
* (2S)-Ethylmalonyl-CoA <=> (2R)-Ethylmalonyl-CoA (R09979, EC 5.1.99.1). Catalysed by methylmalonyl-CoA/ethylmalonyl-CoA epimerase: mce.
* 2-Phosphoglycolate => Glycolate. 2-Phosphoglycolate + H2O <=> Glycolate + Orthophosphate (R01334, EC 3.1.3.18). Catalysed by phosphoglycolate phosphatase: PACID_06940.
* Glycolate + Oxygen <=> Glyoxylate + Hydrogen peroxide (R00475, EC 1.1.3.15). Catalysed by glycolate dehydrogenase FAD-linked subunit: PACID_32520.
* Hydrogen peroxide => Oxygen. 2 Hydrogen peroxide <=> Oxygen + 2 H2O (R00009, EC 1.11.1.6). Catalysed by catalase: PACID_29570.
* Glyoxylate + L-Glutamate => 2-Oxoglutarate + Glycine. Glycine + 2-Oxoglutarate <=> Glyoxylate + L-Glutamate (R00372, EC 2.6.1.-). Catalysed by 2-aminoadipate transaminase: PACID_31220, PACID_34190.
* Glyoxylate => Glycine. L-Alanine + Glyoxylate <=> Pyruvate + Glycine (R00369, EC 2.6.1.-). Catalysed by 2-aminoadipate transaminase: PACID_31220, PACID_34190.
* Glycine => L-Serine. 5,10-Methylenetetrahydrofolate + Glycine + H2O <=> Tetrahydrofolate + L-Serine (R00945, EC 2.1.2.1). Catalysed by glycine hydroxymethyltransferase: glyA (PACID_08340).
* Hydroxypyruvate => D-Glycerate. D-Glycerate + NAD+ <=> Hydroxypyruvate + NADH + H+ (R01388, EC 1.1.1.26). Catalysed by glyoxylate reductase: PACID_32730.
* Glycine => Ammonia. Glycine + Tetrahydrofolate + NAD+ <=> 5,10-Methylenetetrahydrofolate + Ammonia + CO2 + NADH + H+ (R01221, EC 1.4.1.27). Catalysed by glycine cleavage system P protein (glycine dehydrogenase): gcsP (PACID_12690); dihydrolipoyl dehydrogenase: PACID_16890; glycine cleavage system T protein (aminomethyltransferase): gcsT (PACID_12710); glycine cleavage system H protein: PACID_12700, gcvH (PACID_16610).
* 2-Oxoglutarate + Glyoxylate => 2-Hydroxy-3-oxoadipate. 2-Hydroxy-3-oxoadipate + CO2 <=> 2-Oxoglutarate + Glyoxylate (R00474, EC 2.2.1.5). Catalysed by multifunctional 2-oxoglutarate metabolism enzyme: kgd (PACID_19760).
* Glycolaldehyde <=> Glycolate. Glycolaldehyde + NAD+ + H2O <=> Glycolate + NADH + H+ (R01333, EC 1.2.1.21). Catalysed by lactaldehyde dehydrogenase / glycolaldehyde dehydrogenase: PACID_06550.
* Glycolate => Glyoxylate. Glycolate + Acceptor <=> Glyoxylate + Reduced acceptor (R00476, EC 1.1.99.14). Catalysed by glycolate dehydrogenase FAD-linked subunit: PACID_32520.
* Glycolate <=> Glyoxylate. Glycolate + NAD+ <=> Glyoxylate + NADH + H+ (R00717, EC 1.1.1.26). Catalysed by glyoxylate reductase: PACID_32730.
* L-Glutamate => L-Glutamine. ATP + L-Glutamate + Ammonia <=> ADP + Orthophosphate + L-Glutamine (R00253, EC 6.3.1.2). Catalysed by glutamine synthetase: PACID_11930, glnA (PACID_12010).
* D-Glycerate => 2-Phospho-D-glycerate. D-Glycerate + ATP <=> 2-Phospho-D-glycerate + ADP (R08572, EC 2.7.1.165). Catalysed by glycerate 2-kinase: PACID_12190, PACID_33600.
* Acetate => Acetyl-CoA. ATP + Acetate + CoA <=> AMP + Diphosphate + Acetyl-CoA (R00235, EC 6.2.1.1). Catalysed by acetyl-CoA synthetase: PACID_13940, PACID_13950.
* N-Formylderivatives => Formate. 10-Formyltetrahydrofolate + H2O <=> Formate + Tetrahydrofolate (R00944, EC 3.5.1.10). Catalysed by formyltetrahydrofolate deformylase: PACID_24550.

## Modules complete in this genome
* Glycine cleavage system (M00621)
